Molybdopterin biosynthesis in Roseiflexus castenholzii DSM 13941

Class: Cofactor biosynthesis. Proteins placed by automatic annotation (unreviewed entries).

Member: molybdopterin molybdotransferase (EC 2.10.1.1). Genes: Rcas_0681 (A7NH58), Rcas_1860 (A7NKD1), Rcas_1861 (A7NKD2)
  adenylyl-molybdopterin + molybdate = Mo-molybdopterin + AMP + H(+) [RHEA:35047]
Member: GTP 3',8-cyclase (EC 4.1.99.22). Genes: moaA (Rcas_1759, A7NK31)
  GTP + AH2 + S-adenosyl-L-methionine = (8S)-3',8-cyclo-7,8-dihydroguanosine 5'-triphosphate + 5'-deoxyadenosine + L-methionine + A + H(+) [RHEA:49576]
Other members. Genes: Rcas_0660 (A7NH38), Rcas_3229 (A7NNY8)
